L-ascorbate biosynthesis I (L-galactose pathway)

Organism: Ananas comosus
Source: PineappleCyc enzyme list, placed on PMN pathways by enzyme name (computationally predicted pathway/genome database)

Identifier: PWY-882
Synonyms: vitamin C biosynthesis; ascorbic acid biosynthesis; L-ascorbic acid biosynthesis I; Smirnoff-Wheeler pathway
Pathway class: Ascorbate Biosynthesis
Evidence in the reference record: computational

Summary (from the reference record of this pathway):
Ascorbate (vitamin C) is an important antioxidant and an enzyme cofactor. Higher plants and higher animals (but not humans) can synthesize ascorbate. Plants provide the major dietary vitamin C source for humans. The plant ascorbate biosynthesis pathways have only been recently proposed. They differ from what was found in mammals. About the different routes of ascorbate biosynthesis in plants: The existence of alternative routes in plants and the contribution of each route to ascorbate biosynthesis in vivo have been under debate. Wheeler et al originally proposed a so called linear L-galactose pathway (depicted here) that will require PMI (phosphomannose isomerase), PMM (phosphomannomutase) and VTC1 (GDP-D-mannose pyrophosphorylase) among the others [PMID 9620799]. The failure of detecting PMI activity in many plants in the past has prompted the search for alternative routes and the subsequent proposal of the L-gulose pathway (see L-ascorbate biosynthesis II (plants, L-gulose pathway)) [PMID 12954627], VTC2 cycle (see VTC2 cycle) [PMID 17485667], and extended VTC2 cycle (see extended VTC2 cycle) [PMID 17950389]. However, the recent detection of PMI activity in Arabidopsis, the lower ascorbate contents observed in a PMI silencing line of tobacco, and conversely the higher ascorbate contents obtained in a PMI over-expressing line, and the lower ascorbate levels in the Arabidopsis VTC1 mutants all argue in favor of the linear L-galactose pathway (reviewed in [PMID 18824398]). Another controversial is on VTC2/VTC5. Two activities of VTC2 have been reported, GDP-L-galactose phosphorylase and GDP-L-galactose: hexose-1-P guanylyltransferase. One study suggested the major activity of VTC2 being the guanylyltransferase activity [PMID 17485667], whereas another study suggested phosphorylase being the major activity of VTC2 [PMID 17462988]. The guanylyltransferase activity is critical for the VTC2 cycle and the extended VTC2 cycle. Nonetheless, both activities lead to the formation of L-galactose-1-P, an intermediate in the L-galactose pathway. Arabidopsis double mutants of VTC2/VTC5 are seedling lethal, which can be rescued by supplementation with L-galactose [PMID 17877701]. It demonstrates that the L-galactose pathway is a critical source of ascorbate, at least in Arabidopsis. The extended VTC2 cycle, includes an extra yet unidentified enzyme in comparison with the VTC2 cycle. The putative GDP-D-mannose 2"-epimerase catalyzes the reversible conversion of GDP-D-glucose to GDP-D-mannose. GDP-D-glucose, that can be formed by VTC2, strongly inhibits the GDP-D-mannose 3",5"-epimerase, another enzyme in the VTC2 cycle. Thus, the conversion of the "toxic" GDP-D-glucose by the extended VTC2 cycle puts the pathway in favor over the original VTC2 cycle (reviewed in [PMID 17950389]). In addition, the extended VTC2 cycle can make direct use of D-glucose-1-P which is derived from photosynthesis. The intermediate GDP-sugars in ascorbate biosynthesis are also substrates for cell wall polysaccharides and protein glycosylation. Regulation of ascorbate biosynthesis: Ascorabte biosynthesis is regulated at multiple levels (reviewed in [PMID 18824398]). Jasmonates, which have been shown to increase ascorbate levels in Arabidopsis, were found to induce expression of several genes in the ascorbate biosynthesis pathway, including VTC1, GME (GDP-D-mannose 3",5"-epimerase), and VTC2/VTC5. In addition, VTC2/VTC5, VTC4 (L-galactose-1-P phosphatase), and L-galactono-1,4-lactone dehydrogenase which catalyzes the last step of the L-galactose pathway, were shown regulated by light. The enzyme activity of GME was found under feedback inhibition. Feedback inhibition of VTC2, not at the enzyme activity level, were indicated at the transcriptional level. Experiments with Arabidopsis cell suspension culture indicate that the rate limiting step in ascorbate biosynthesis occurs between D-mannose and L-galactose [PMID 10517845, 16413588]. GME possibly catalyzes the rate limiting step in this pathway [PMID 16413588].

Reactions in order:
1. β-D-fructofuranose 6-phosphate <=> D-mannopyranose 6-phosphate (EC 5.3.1.8; MANNPISOM-RXN)
   enzyme: mannose-6-phosphate isomerase, encoded by Aco028994
2. D-mannopyranose 6-phosphate => α-D-mannose 1-phosphate (EC 5.4.2.8; PHOSMANMUT-RXN)
   enzyme: phosphomannomutase, encoded by Aco008954, Aco010281
3. H+ + α-D-mannose 1-phosphate + GTP => GDP-α-D-mannose + diphosphate (EC 2.7.7.13; 2.7.7.13-RXN)
   enzyme: mannose-1-phosphate guanylyltransferase, encoded by Aco001417, Aco003835, Aco015429
4. GDP-α-D-mannose <=> GDP-β-L-galactose (EC 5.1.3.18; RXN-1882)
   enzyme: GDP-D-mannose:GDP-L-gulose epimerase, encoded by Aco000210, Aco004224
5. GDP-β-L-galactose + phosphate => H+ + GDP + β-L-galactose 1-phosphate (EC 2.7.7.69; RXNQT-4141)
   enzyme: GDP-L-galactose phosphorylase, encoded by Aco025790, Aco005071, Aco003317, Aco011300, Aco022146, Aco027438
6. β-L-galactose 1-phosphate + H2O => L-galactopyranose + phosphate (EC 3.1.3.93; RXNQT-4142)
   enzyme: L-galactose 1-phosphate phosphatase, encoded by Aco004813, Aco020561, Aco018757
7. L-galactopyranose + NAD+ => H+ + L-galactono-1,4-lactone + NADH (EC 1.1.1.316; RXN-1884)
   enzyme: L-galactose dehydrogenase, encoded by Aco000268
8. 2 oxidized c-type cytochrome + L-galactono-1,4-lactone => L-ascorbate + 2 reduced c-type cytochrome + 3 H+ (EC 1.3.2.3; GALACTONOLACTONE-DEHYDROGENASE-RXN)
   enzyme: L-galactono-1,4-lactone dehydrogenase, encoded by Aco021119

Genes (19): Aco028994, Aco008954, Aco010281, Aco001417, Aco003835, Aco015429, Aco000210, Aco004224, Aco025790, Aco005071, Aco003317, Aco011300, Aco022146, Aco027438, Aco004813, Aco020561, Aco018757, Aco000268, Aco021119
